# Photosynthesis > photophosphorylation > photosystem I > PS-I complex > component PsaH

Organism: Marchantia polymorpha
Source: MapMan bin assignment (MapMan store resource 538)

Genes assigned to this bin (1):
- mapoly0009s0008

Identifier: 1.1.4.2.8
Parent bin: Photosynthesis > photophosphorylation > photosystem I > PS-I complex
